A KEGG organism pathway
Organism: Aciduricibacillus chroicocephali (Prokaryotes > Bacteria > Bacilli > Aciduricibacillus)
Derived from the reference map by orthology, which does not show that the pathway is active here.
Only part of this genome's gene assignments is listed here.

Reactions:
Acetoacetyl-CoA => Acetyl-CoA. 2 Acetyl-CoA <=> CoA + Acetoacetyl-CoA (R00238, EC 2.3.1.9). Catalysed by acetyl-CoA C-acetyltransferase: QR721_12480.
[Dihydrolipoyllysine-residue succinyltransferase] S-glutaryldihydrolipoyllysine => Glutaryl-CoA. Glutaryl-CoA + Enzyme N6-(dihydrolipoyl)lysine <=> CoA + [Dihydrolipoyllysine-residue succinyltransferase] S-glutaryldihydrolipoyllysine (R02571, EC 2.3.1.61). Catalysed by 2-oxoglutarate dehydrogenase E2 component (dihydrolipoamide succinyltransferase): odhB (QR721_04500).
Enzyme N6-(dihydrolipoyl)lysine => Enzyme N6-(lipoyl)lysine. Enzyme N6-(dihydrolipoyl)lysine + NAD+ <=> Enzyme N6-(lipoyl)lysine + NADH + H+ (R07618, EC 1.8.1.4). Catalysed by dihydrolipoyl dehydrogenase: lpdA (QR721_05360), lpdA (QR721_07535).
4-Trimethylammoniobutanal => 4-Trimethylammoniobutanoate. 4-Trimethylammoniobutanal + NAD+ + H2O <=> 4-Trimethylammoniobutanoate + NADH + H+ (R03283, EC 1.2.1.3). Catalysed by aldehyde dehydrogenase (NAD+): QR721_03195, QR721_06840.

The pathway described above: Lysine degradation - Aciduricibacillus chroicocephali
KEGG pathway achp00310
Class: Metabolism > Amino acid metabolism
